CDP-diacylglycerol biosynthesis in Fusarium ambrosium

Class: Phospholipid metabolism. Proteins placed by automatic annotation (unreviewed entries).

Sub-pathway: CDP-diacylglycerol from sn-glycerol 3-phosphate
Step 3 of 3: phosphatidate cytidylyltransferase (EC 2.7.7.41). Genes: CDV31_008757 (A0A428TYN2)
  a 1,2-diacyl-sn-glycero-3-phosphate + CTP + H(+) = a CDP-1,2-diacyl-sn-glycerol + diphosphate [RHEA:16229]

Not placed at a step:
Other members. Genes: CDV31_009198 (A0A428TW28)
